L-threonine degradation via oxydo-reductase pathway in Thermomonas fusca

Class: Amino-acid degradation. Proteins placed by automatic annotation (unreviewed entries).

Sub-pathway: glycine from L-threonine
Step 1 of 2: L-threonine 3-dehydrogenase (EC 1.1.1.103). Genes: tdh (E5S66_09290, A0A5R9PE39)
  L-threonine + NAD(+) = (2S)-2-amino-3-oxobutanoate + NADH + H(+) [RHEA:13161]
Step 2 of 2: glycine C-acetyltransferase (EC 2.3.1.29). Genes: kbl (E5S66_09295, A0A5R9PE95)
  glycine + acetyl-CoA = (2S)-2-amino-3-oxobutanoate + CoA [RHEA:20736]
